formaldehyde assimilation I (serine pathway) in Ectocarpus crouaniorum
Subsystem of 16bestgem Ectocarpus crouaniorum 2c MALE, a genome-scale metabolic model of Ectocarpus crouaniorum. It holds 7 reactions and 31 genes.

1. 2-Phospho-D-glycerate hydro-lyase (2PGADEHYDRAT-RXN)
   2-phospho-D-glycerate ⇌ phosphoenolpyruvate + H2O  (cytosol)
   Genes: (E_crouaniorum_2c_M_contig35_10721_1) or (E_crouaniorum_2c_M_contig2_5412_1) or (E_crouaniorum_2c_M_contig9_17543_1) or (E_crouaniorum_2c_M_contig24_7406_1)

2. PEP carboxylase (PEPCARBOX-RXN)
   phosphoenolpyruvate + hydrogencarbonate → phosphate + oxaloacetate  (cytosol)
   Genes: (E_crouaniorum_2c_M_contig4_12181_1) or (E_crouaniorum_2c_M_contig28_8403_1)

3. (S)-malate:NAD+ oxidoreductase (MALATE-DEH-RXN)
   (S)-malate + NAD+ ⇌ oxaloacetate + NADH + H+  (cytosol)
   Genes: (E_crouaniorum_2c_M_contig4_12049_1) or (E_crouaniorum_2c_M_contig31_9759_1 and E_crouaniorum_2c_M_contig11_1734_1) or (E_crouaniorum_2c_M_contig10_1329_1) or (E_crouaniorum_2c_M_contig4_11618_1) or (E_crouaniorum_2c_M_contig31_9759_1) or (E_crouaniorum_2c_M_contig11_1734_1) or (E_crouaniorum_2c_M_contig22_6544_1)

4. 5,10-Methylenetetrahydrofolate:glycine hydroxymethyltransferase (GLYOHMETRANS-RXN)
   L-serine + a tetrahydrofolate ⇌ glycine + a 5,10-methylenetetrahydrofolate + H2O  (cytosol)
   Genes: (E_crouaniorum_2c_M_contig16_3502_1) or (E_crouaniorum_2c_M_contig9_17420_1) or (E_crouaniorum_2c_M_contig25_7697_1) or (E_crouaniorum_2c_M_contig33_10167_1)

5. hydroxypyruvate reductase (HYDROXYPYRUVATE-REDUCTASE-RXN)
   D-glycerate + NAD(P)+ ⇌ hydroxypyruvate + NAD(P)H + H+  (cytosol)
   Genes: (E_crouaniorum_2c_M_contig2_5105_1) or (E_crouaniorum_2c_M_contig5_13790_1) or (E_crouaniorum_2c_M_contig10_1306_1)

6. 2-Phospho-D-glycerate 2,3-phosphomutase (RXN-15513)
   2-phospho-D-glycerate ⇌ 3-phospho-D-glycerate  (cytosol)
   Genes: (E_crouaniorum_2c_M_contig4_11692_1) or (E_crouaniorum_2c_M_contig50_14404_1) or (E_crouaniorum_2c_M_contig34_10384_1) or (E_crouaniorum_2c_M_contig25_7701_1) or (E_crouaniorum_2c_M_contig2_5181_1 and E_crouaniorum_2c_M_contig2_5182_1) or (E_crouaniorum_2c_M_contig17_3843_1 and E_crouaniorum_2c_M_contig17_3844_1) or (E_crouaniorum_2c_M_contig2_5182_1) or (E_crouaniorum_2c_M_contig17_3844_1) or (E_crouaniorum_2c_M_contig2_5081_1) or (E_crouaniorum_2c_M_contig2_5181_1) or (E_crouaniorum_2c_M_contig17_3843_1) or (E_crouaniorum_2c_M_contig97_17763_1) or (E_crouaniorum_2c_M_contig5_13849_1 and E_crouaniorum_2c_M_contig16_3501_1) or (E_crouaniorum_2c_M_contig16_3501_1)

7. formaldehyde thf binding (RXN-2881)
   formaldehyde + a tetrahydrofolate → a 5,10-methylenetetrahydrofolate + H2O  (cytosol)